Pathway: Glycosaminoglycan biosynthesis - chondroitin sulfate / dermatan sulfate - Lynx rufus (bobcat)
KEGG pathway lruf00532
Organism: Lynx rufus (bobcat) (Eukaryotes > Animals > Mammals > Carnivora)
Projected from a reference pathway through KEGG orthologs, so not all of it need apply to this organism.
Class: Metabolism > Glycan biosynthesis and metabolism

Glycosaminoglycans (GAGs) are linear polysaccharide chains consisting of repeating disaccharide units and form proteglycans by covalently attaching to their core proteins. Chondroitin sulfate (CS) is a glycosaminoglycan with the disaccharide unit of beta-D-galactosamine (GalNAc) and beta-D-glucuronic acid (GlcA), and often modified with ester-linked sulfate at certain positions. Dermatan sulfate (DS) is a modified form of CS, in which a portion of D-glucuronate residues is epimerized to L-iduronates (IdoA). CS and DS are linked to serine residues in core proteins via a linkage tetrasaccharide formed by the transfer of xylose and three more residues. The assembly process of CS is initiated by transferring GalNAc residue to the linkage tetrasaccharide. The polymerization is catalyzed by bifunctional enzymes (chondroitin synthases) possessing both beta 1,3 glucuronosyltransferase and beta 1,4 N-acetylgalactosaminyltransferase activities. Chondroitin polymerization also requires the action of the chondroitin polymerizing factor. There are various O-sulfation patterns in CS and DS, where 4-O sulfation and 6-O sulfation of GalNAc and 2-O-sulfation of the uronic acids (GlcA / IdoA) are mainly found.

[Glycosaminoglycan biosynthesis, linkage tetrasaccharide (module M00057, complete in this genome)]
Step 1: [Protein]-L-serine => (Xyl)1 (Ser)1. UDP-D-xylose + [Protein]-L-serine <=> UDP + G00154 (R05925, EC 2.4.2.26). Catalysed by protein xylosyltransferase: XYLT2 (124513232), XYLT1 (124517689).
Step 2: (Xyl)1 (Ser)1 => (Gal)1 (Xyl)1 (Ser)1. UDP-D-galactose + G00154 <=> UDP + G00155 (R05926, EC 2.4.1.133). Catalysed by xylosylprotein 4-beta-galactosyltransferase: B4GALT7 (124514962).
Step 3: (Gal)1 (Xyl)1 (Ser)1 => (Gal)2 (Xyl)1 (Ser)1. UDP-D-galactose + G00155 <=> UDP + G00156 (R05927, EC 2.4.1.134). Catalysed by galactosylxylosylprotein 3-beta-galactosyltransferase: B3GALT6 (124514991).
Step 4: (Gal)2 (Xyl)1 (Ser)1 => (Gal)2 (GlcA)1 (Xyl)1 (Ser)1. UDP-D-glucuronate + G00156 <=> UDP + G00157 (R05928, EC 2.4.1.135). Catalysed by galactosylgalactosylxylosylprotein 3-beta-glucuronosyltransferase 3: B3GAT3 (124505796).

[Glycosaminoglycan biosynthesis, chondroitin sulfate backbone (module M00058, complete in this genome)]
Step 1: (Gal)2 (GlcA)1 (Xyl)1 (Ser)1 => (Gal)2 (GalNAc)1 (GlcA)1 (Xyl)1 (Ser)1. UDP-N-acetyl-D-galactosamine + G00157 <=> UDP + G00158 (R05929, EC 2.4.1.174). Catalysed by chondroitin sulfate N-acetylgalactosaminyltransferase 1/2: CSGALNACT2 (124506976), CSGALNACT1 (124520867).
Step 2: (Gal)2 (GalNAc)1 (GlcA)1 (Xyl)1 (Ser)1 => (Gal)2 (GalNAc)1 (GlcA)2 (Xyl)1 (Ser)1. UDP-D-glucuronate + G00158 <=> UDP + G00159 (R05931, EC 2.4.1.226). Catalysed by chondroitin polymerizing factor: CHPF (124516148); chondroitin polymerizing factor 2: CHPF2 (124523677); chondroitin sulfate synthase: CHSY3 (124515370), CHSY1 (124517235).
Step 3: (Gal)2 (GalNAc)1 (GlcA)2 (Xyl)1 (Ser)1 => (Gal)2 (GalNAc)2 (GlcA)2 (Xyl)1 (Ser)1. UDP-N-acetyl-D-galactosamine + G00159 <=> UDP + G00160 (R05932, EC 2.4.1.175). Catalysed by chondroitin polymerizing factor: CHPF; chondroitin sulfate synthase: CHSY3, CHSY1.

[Further reactions]
- Chondroitin <=> Dermatan (R04104, EC 5.1.3.19). Catalysed by chondroitin-glucuronate 5-epimerase: DSEL (124517095), DSE (124528747).

[Other genes on the map]
- CHST11 (124502460): chondroitin 4-sulfotransferase 11 [K01017; EC 2.8.2.5]
- CHST3 (124506886): chondroitin 6-sulfotransferase 3 [K01020; EC 2.8.2.17]
- CHST15 (124507205): carbohydrate sulfotransferase 15 [K08106; EC 2.8.2.33]
- CHST14 (124508094): dermatan 4-sulfotransferase 1 [K08105; EC 2.8.2.35]
- CHST7 (124509476): chondroitin 6-sulfotransferase 7 [K04743; EC 2.8.2.17]
- CHST12 (124519233): chondroitin 4-sulfotransferase 12 [K04742; EC 2.8.2.5]
- CHST13 (124524960): chondroitin 4-sulfotransferase 13 [K07779; EC 2.8.2.5]
- UST (124527925): dermatan/chondrotin sulfate uronyl 2-O-sulfotransferase UST [K03193; EC 2.8.2.-]

[Compounds on the reference map, across all species]
3'-Phosphoadenylyl sulfate; Adenosine 3',5'-bisphosphate; Chondroitin; Dermatan; [Protein]-L-serine; (Xyl)1 (Ser)1; (Gal)1 (Xyl)1 (Ser)1; (Gal)2 (Xyl)1 (Ser)1; (Gal)2 (GlcA)1 (Xyl)1 (Ser)1; (Gal)2 (GalNAc)1 (GlcA)1 (Xyl)1 (Ser)1; (Gal)2 (GalNAc)1 (GlcA)2 (Xyl)1 (Ser)1; (Gal)2 (GalNAc)2 (GlcA)2 (Xyl)1 (Ser)1

[Modules complete in this genome]
- Glycosaminoglycan biosynthesis, linkage tetrasaccharide (M00057)
- Glycosaminoglycan biosynthesis, chondroitin sulfate backbone (M00058)

[Related pathways]
- Glycosaminoglycan degradation
